EMBL GEMs Alloscardovia criceti DSM 17774: Glycine and Serine Metabolism
Organism: Alloscardovia criceti DSM 17774
8 reactions and 11 genes.
The model file names no subsystems; reactions are grouped by the subsystem or pathway that their identifiers have in BiGG, VMH, KEGG or MetaCyc, so a group may be only a fragment of its pathway.

1. D-serine dehydrogenase (DSERDHr)
   Nicotinamide adenine dinucleotide phosphate + D-Serine <-> 2-Aminomalonate semialdehyde + H+ + Nicotinamide adenine dinucleotide phosphate - reduced  (cytosol)
   Genes: WP_026181953.1

2. L-serine dehydrogenase (LSERDHr), EC 1.1.1.276
   Nicotinamide adenine dinucleotide phosphate + L-Serine <-> 2-Aminomalonate semialdehyde + H+ + Nicotinamide adenine dinucleotide phosphate - reduced  (cytosol)
   Genes: WP_018142663.1 or WP_026181953.1

3. Glycerate kinase (GLYCK2), EC 2.7.1.31
   ATP + (R)-Glycerate -> D-Glycerate 2-phosphate + ADP + H+  (cytosol)
   Genes: WP_018142629.1

4. Phosphoglycerate dehydrogenase (PGCD), EC 1.1.1.95
   3-Phospho-D-glycerate + Nicotinamide adenine dinucleotide -> 3-Phosphohydroxypyruvate + H+ + Nicotinamide adenine dinucleotide - reduced  (cytosol)
   Genes: WP_018142681.1 or WP_083907425.1

5. Phosphoserine transaminase (PSERT), EC 2.6.1.52
   3-Phosphohydroxypyruvate + L-Glutamate -> 2-Oxoglutarate + O-Phospho-L-serine  (cytosol)
   Genes: WP_026181884.1

6. Phosphoserine phosphatase (L-serine) (PSP_L), EC 3.1.3.3
   H2O + O-Phospho-L-serine -> Phosphate + L-Serine  (cytosol)
   Genes: WP_018143082.1 or WP_018143329.1

7. Glycine hydroxymethyltransferase, reversible (GHMT2r), EC 2.1.2.1
   L-Serine + 5,6,7,8-Tetrahydrofolate <-> Glycine + H2O + 5,10-Methylenetetrahydrofolate  (cytosol)
   Genes: WP_018142428.1

8. L-serine deaminase (SERD_L), EC 4.3.1.19
   L-Serine -> Ammonium + Pyruvate  (cytosol)
   Genes: WP_018142753.1 or WP_026181829.1

Genes: WP_026181953.1, WP_018142428.1, WP_018142629.1, WP_018142663.1, WP_018142681.1, WP_083907425.1, WP_026181884.1, WP_018143082.1, WP_018143329.1, WP_018142753.1, WP_026181829.1